One subsystem of AGORA2 Megasphaera elsdenii DSM 20460, a genome-scale metabolic model of Megasphaera elsdenii DSM 20460, version 2.01: 13 reactions and 15 genes.
Reactions are grouped by the subsystem they have in other AGORA2 strains.

reaction | equation | compartment | EC | gene rule | PMID
Carbamoyl-Phosphate Synthase (Glutamine-Hydrolysing) | 2 ATP + L-glutamine + H2O + Bicarbonate → 2 ADP + Carbamoyl phosphate + L-glutamate + 2 H+ + phosphate | cytoplasm | 6.3.5.5 | 907.4.1206_4.peg or 907.4.1207_1.peg | -
aspartate carbamoyltransferase | L-aspartate + Carbamoyl phosphate → N-Carbamoyl-L-aspartate + H+ + phosphate | cytoplasm | 2.1.3.2 | 907.4.1204_5.peg | -
Dihydroorotase | (S)-dihydroorotate + H2O ⇌ N-Carbamoyl-L-aspartate + H+ | cytoplasm | 3.5.2.3 | 907.4.1205_6.peg | -
CTP Synthase (Glutamine) | ATP + L-glutamine + H2O + UTP → ADP + CTP + L-glutamate + 2 H+ + phosphate | cytoplasm | 6.3.4.2 | 907.4.519_19.peg | -
dihydoorotic acid dehydrogenase (quinone8) | (S)-dihydroorotate + Ubiquinone-8 → Orotate + Ubiquinol-8 | cytoplasm | 1.3.5.2 | g.28311.CDS.659 and g.28311.CDS.562 | -
Orotidine-5-phosphate pyrophosphate phosphoribosyltransferase | Orotate + 5-Phospho-alpha-D-ribose 1-diphosphate → Orotidine 5-phosphate + Diphosphate | cytoplasm | 2.4.2.10 | 907.4.1201_13.peg | -
Orotidine-5-Phosphate Decarboxylase | H+ + Orotidine 5-phosphate → CO2 + UMP | cytoplasm | 4.1.1.23 | 907.4.1200_14.peg | -
dihydroorotic acid (menaquinone-8) | (S)-dihydroorotate + Menaquinone 8 → Menaquinol 8 + Orotate | cytoplasm | 1.3.5.2 | g.28311.CDS.659 and g.28311.CDS.562 | -
(S)-Dihydroorotateoxygen oxidoreductase | (S)-dihydroorotate + O2 → Hydrogen peroxide + Orotate | cytoplasm | 1.3.3.1 | g.28311.CDS.659 and g.28311.CDS.562 | -
Uridine Kinase (ATP:Uridine) | ATP + Uridine → ADP + H+ + UMP | cytoplasm | 2.7.1.213, 2.7.1.48 | g.28311.CDS.1034 | -
uridine kinase (GTP:Uridine) | GTP + Uridine → GDP + H+ + UMP | cytoplasm | 2.7.1.48 | g.28311.CDS.1034 | -
uridine kinase (ITP:Uridine) | ITP(3-) + Uridine → H+ + IDP(3-) + UMP | cytoplasm | 2.7.1.48 | g.28311.CDS.1034 | -
yUMP synthetase | alpha-D-Ribose 5-phosphate + uracil ⇌ H2O + Pseudouridine 5-phosphate | cytoplasm | 4.2.1.70 | (g.28311.CDS.766 and g.28311.CDS.1462) or unknown genes and g.28311.CDS.1424 and (g.28311.CDS.1304 or g.28311.CDS.72) and unknown genes | -

Subsystem: Pyrimidine synthesis